Organism: Streptomyces gardneri. Proteins placed by automatic annotation (unreviewed entries).

Sub-pathway: isocitrate from oxaloacetate
Step 1 of 2: citrate synthase (unknown stereospecificity) (EC 2.3.3.16); citrate (Si)-synthase (EC 2.3.3.1). Genes: SGA01_79380 (A0A4Y3RZR7)
  oxaloacetate + acetyl-CoA + H2O = citrate + CoA + H(+) [RHEA:16845]
Step 2 of 2: aconitate hydratase (EC 4.2.1.3). Genes: SGA01_18430 (A0A4Y3RH50)
  citrate = D-threo-isocitrate [RHEA:10336]

Sub-pathway: succinyl-CoA from 2-oxoglutarate (dehydrogenase route)
Step 1 of 1: dihydrolipoyllysine-residue succinyltransferase (EC 2.3.1.61); oxoglutarate dehydrogenase (succinyl-transferring) (EC 1.2.4.2); 2-oxoglutarate decarboxylase (EC 4.1.1.71); 2-hydroxy-3-oxoadipate synthase (EC 2.2.1.5). Genes: kgd (SGA01_54900, A0A4Y3RQW8)
  N(6)-[(R)-dihydrolipoyl]-L-lysyl-[protein] + succinyl-CoA = N(6)-[(R)-S(8)-succinyldihydrolipoyl]-L-lysyl-[protein] + CoA [RHEA:15213]
  N(6)-[(R)-lipoyl]-L-lysyl-[protein] + 2-oxoglutarate + H(+) = N(6)-[(R)-S(8)-succinyldihydrolipoyl]-L-lysyl-[protein] + CO2 [RHEA:12188]
  2-oxoglutarate + H(+) = succinate semialdehyde + CO2 [RHEA:10524]
  glyoxylate + 2-oxoglutarate + H(+) = 2-hydroxy-3-oxoadipate + CO2 [RHEA:14341]

Sub-pathway: succinate from succinyl-CoA (ligase route)
Step 1 of 1: succinate--CoA ligase (ADP-forming) (EC 6.2.1.5); succinate--CoA ligase (GDP-forming) (EC 6.2.1.4). Genes: sucD (SGA01_20240, A0A4Y3RGB4), sucC1 (SGA01_20250, A0A4Y3RKP4)
  succinate + ATP + CoA = succinyl-CoA + ADP + phosphate [RHEA:17661]
  GTP + succinate + CoA = succinyl-CoA + GDP + phosphate [RHEA:22120]

Sub-pathway: fumarate from succinate (eukaryal route)
Step 1 of 1: succinate dehydrogenase (EC 1.3.5.1). Genes: SGA01_19760 (A0A4Y3REZ0)
  a quinone + succinate = fumarate + a quinol [RHEA:40523]

Sub-pathway: (S)-malate from fumarate
Step 1 of 1: fumarate hydratase (EC 4.2.1.2). Genes: fumC (SGA01_80020, A0A4Y3S083)
  (S)-malate = fumarate + H2O [RHEA:12460]

Not placed at a step:
Other members. Genes: SGA01_32520 (A0A4Y3RLP8)

Pathway: tricarboxylic acid cycle (carbohydrate metabolism) in Streptomyces gardneri.
